EMBL GEMs Gordonia sputi NBRC 100414: Cysteine Metabolism
Organism: Gordonia sputi NBRC 100414
9 reactions and 18 genes.
The model file names no subsystems; reactions are grouped by the subsystem or pathway that their identifiers have in BiGG, VMH, KEGG or MetaCyc, so a group may be only a fragment of its pathway.

- Cys-Gly + H2O => L-Cysteine + Glycine in the cytosol. Alanyl aminopeptidase (cys-gly) (EC 3.4.13.18), encoded by WP_005206470.1 or WP_005207127.1 or WP_005207753.1.
- L-Cysteine => L-Alanine + Sulfur in the cytosol. Cysteine desulfurase, encoded by WP_005207127.1.
- ATP + GTP + H2O + Sulfate => Adenosine 5'-phosphosulfate + GDP + Phosphate + Diphosphate in the cytosol. Sulfate adenyltransferase (EC 2.7.7.4), encoded by WP_005203838.1 or (WP_005204017.1 and WP_039854981.1).
- Adenosine 5'-phosphosulfate + ATP => ADP + H+ + 3'-Phosphoadenylyl sulfate in the cytosol. Adenylyl-sulfate kinase (EC 2.7.1.25), encoded by WP_005205793.1 or (WP_005204017.1 and WP_039854981.1).
- 3'-Phosphoadenylyl sulfate + Reduced thioredoxin => 2 H+ + Adenosine 3',5'-bisphosphate + Sulfite + Oxidized thioredoxin in the cytosol. Phosphoadenylyl-sulfate reductase (thioredoxin) (EC 1.8.4.8), encoded by WP_005203335.1 or WP_005205085.1 or WP_005205925.1 or WP_005207129.1.
- H2O + Adenosine 3',5'-bisphosphate => AMP + Phosphate in the cytosol. 3',5'-bisphosphate nucleotidase (EC 3.1.3.7), encoded by WP_005204171.1 or WP_005207326.1.
- 5 H+ + 3 Nicotinamide adenine dinucleotide phosphate - reduced + Sulfite => 3 H2O + Hydrogen sulfide + 3 Nicotinamide adenine dinucleotide phosphate in the cytosol. Sulfite reductase  NADPH2 (EC 1.8.1.2), encoded by WP_005205752.1.
- O-Acetyl-L-serine + Hydrogen sulfide => Acetate + L-Cysteine + H+ in the cytosol. Cysteine synthase (EC 2.5.1.65), encoded by WP_005207823.1 or WP_005208499.1.
- Acetyl-CoA + L-Serine <=> O-Acetyl-L-serine + Coenzyme A in the cytosol. Serine O-acetyltransferase (EC 2.3.1.30), encoded by WP_005202786.1 or WP_005208603.1.

Genes: WP_005205793.1, WP_005204017.1, WP_039854981.1, WP_005206470.1, WP_005207127.1, WP_005207753.1, WP_005204171.1, WP_005207326.1, WP_005207823.1, WP_005208499.1, WP_005203335.1, WP_005205085.1, WP_005205925.1, WP_005207129.1, WP_005203838.1, WP_005202786.1, WP_005208603.1, WP_005205752.1